Protein biosynthesis > ribosome biogenesis > large ribosomal subunit (LSU) > LSU proteome > component RPL6
Eragrostis curvula, MapMan bin assignment (PLAZA 5.0)

Identifier: 17.1.2.1.4
Parent bin: Protein biosynthesis > ribosome biogenesis > large ribosomal subunit (LSU) > LSU proteome

Genes assigned to this bin (3):
- EJB05_39138
- EJB05_21023
- EJB05_21045
